A KEGG organism pathway
Organism: Comamonas serinivorans (Prokaryotes > Bacteria > Betaproteobacteria > Comamonas)
Derived from the reference map by orthology, which does not show that the pathway is active here.

[Reactions]
- UDP-N-acetyl-alpha-D-glucosamine => UDP-N-acetyl-3-(1-carboxyvinyl)-D-glucosamine. Phosphoenolpyruvate + UDP-N-acetyl-alpha-D-glucosamine <=> UDP-N-acetyl-3-(1-carboxyvinyl)-D-glucosamine + Orthophosphate (R00660, EC 2.5.1.7). Catalysed by UDP-N-acetylglucosamine 1-carboxyvinyltransferase: CCO03_03655.
- UDP-N-acetyl-3-(1-carboxyvinyl)-D-glucosamine => UDP-N-acetylmuramate. UDP-N-acetylmuramate + NAD+ <=> UDP-N-acetyl-3-(1-carboxyvinyl)-D-glucosamine + NADH + H+ (R03191, EC 1.3.1.98). Catalysed by UDP-N-acetylmuramate dehydrogenase: CCO03_17430.
- UDP-N-acetylmuramate => UDP-N-acetylmuramoyl-L-alanine. ATP + UDP-N-acetylmuramate + L-Alanine <=> ADP + Orthophosphate + UDP-N-acetylmuramoyl-L-alanine (R03193, EC 6.3.2.8). Catalysed by UDP-N-acetylmuramate--alanine ligase: CCO03_17540.
- UDP-N-acetylmuramoyl-L-alanine => UDP-N-acetylmuramoyl-L-alanyl-D-glutamate. ATP + UDP-N-acetylmuramoyl-L-alanine + D-Glutamate <=> ADP + Orthophosphate + UDP-N-acetylmuramoyl-L-alanyl-D-glutamate (R02783, EC 6.3.2.9). Catalysed by UDP-N-acetylmuramoylalanine--D-glutamate ligase: CCO03_17555.
- UDP-N-acetylmuramoyl-L-alanyl-gamma-D-glutamyl-L-lysine + D-Alanyl-D-alanine => UDPMurNAc(oyl-L-Ala-D-gamma-Glu-L-Lys-D-Ala-D-Ala). ATP + UDP-N-acetylmuramoyl-L-alanyl-gamma-D-glutamyl-L-lysine + D-Alanyl-D-alanine <=> ADP + Orthophosphate + UDPMurNAc(oyl-L-Ala-D-gamma-Glu-L-Lys-D-Ala-D-Ala) (R04573, EC 6.3.2.10). Catalysed by UDP-N-acetylmuramoyl-tripeptide--D-alanyl-D-alanine ligase: CCO03_17565.
- UDPMurNAc(oyl-L-Ala-D-gamma-Glu-L-Lys-D-Ala-D-Ala) + di-trans,poly-cis-Undecaprenyl phosphate => MurAc(oyl-L-Ala-D-gamma-Glu-L-Lys-D-Ala-D-Ala)-diphospho-undecaprenol. UDPMurNAc(oyl-L-Ala-D-gamma-Glu-L-Lys-D-Ala-D-Ala) + di-trans,poly-cis-Undecaprenyl phosphate <=> UMP + MurAc(oyl-L-Ala-D-gamma-Glu-L-Lys-D-Ala-D-Ala)-diphospho-undecaprenol (R05629, EC 2.7.8.13). Catalysed by phospho-N-acetylmuramoyl-pentapeptide-transferase: CCO03_17560.
- MurAc(oyl-L-Ala-D-gamma-Glu-L-Lys-D-Ala-D-Ala)-diphospho-undecaprenol => Undecaprenyl-diphospho-N-acetylmuramoyl-(N-acetylglucosamine)-L-alanyl-gamma-D-glutamyl-L-lysyl-D-alanyl-D-alanine. MurAc(oyl-L-Ala-D-gamma-Glu-L-Lys-D-Ala-D-Ala)-diphospho-undecaprenol + UDP-N-acetyl-alpha-D-glucosamine <=> Undecaprenyl-diphospho-N-acetylmuramoyl-(N-acetylglucosamine)-L-alanyl-gamma-D-glutamyl-L-lysyl-D-alanyl-D-alanine + UDP (R05662, EC 2.4.1.227). Catalysed by UDP-N-acetylglucosamine--N-acetylmuramyl-(pentapeptide) pyrophosphoryl-undecaprenol N-acetylglucosamine transferase: CCO03_17545.
- UDP-N-acetylmuramoyl-L-alanyl-D-glutamate => UDP-N-acetylmuramoyl-L-alanyl-gamma-D-glutamyl-meso-2,6-diaminopimelate. ATP + UDP-N-acetylmuramoyl-L-alanyl-D-glutamate + meso-2,6-Diaminoheptanedioate <=> ADP + Orthophosphate + UDP-N-acetylmuramoyl-L-alanyl-gamma-D-glutamyl-meso-2,6-diaminopimelate (R02788, EC 6.3.2.13). Catalysed by UDP-N-acetylmuramoyl-L-alanyl-D-glutamate--2,6-diaminopimelate ligase: CCO03_17570.
- UDP-N-acetylmuramoyl-L-alanyl-gamma-D-glutamyl-meso-2,6-diaminopimelate + D-Alanyl-D-alanine => UDP-N-acetylmuramoyl-L-alanyl-D-glutamyl-6-carboxy-L-lysyl-D-alanyl-D-alanine. ATP + UDP-N-acetylmuramoyl-L-alanyl-gamma-D-glutamyl-meso-2,6-diaminopimelate + D-Alanyl-D-alanine <=> ADP + Orthophosphate + UDP-N-acetylmuramoyl-L-alanyl-D-glutamyl-6-carboxy-L-lysyl-D-alanyl-D-alanine (R04617, EC 6.3.2.10). Catalysed by UDP-N-acetylmuramoyl-tripeptide--D-alanyl-D-alanine ligase: CCO03_17565.
- UDP-N-acetylmuramoyl-L-alanyl-D-glutamyl-6-carboxy-L-lysyl-D-alanyl-D-alanine + di-trans,poly-cis-Undecaprenyl phosphate => Undecaprenyl-diphospho-N-acetylmuramoyl-L-alanyl-D-glutamyl-meso-2,6-diaminopimeloyl-D-alanyl-D-alanine. UDP-N-acetylmuramoyl-L-alanyl-D-glutamyl-6-carboxy-L-lysyl-D-alanyl-D-alanine + di-trans,poly-cis-Undecaprenyl phosphate <=> UMP + Undecaprenyl-diphospho-N-acetylmuramoyl-L-alanyl-D-glutamyl-meso-2,6-diaminopimeloyl-D-alanyl-D-alanine (R05630, EC 2.7.8.13). Catalysed by phospho-N-acetylmuramoyl-pentapeptide-transferase: CCO03_17560.
- Undecaprenyl-diphospho-N-acetylmuramoyl-L-alanyl-D-glutamyl-meso-2,6-diaminopimeloyl-D-alanyl-D-alanine => Undecaprenyl-diphospho-N-acetylmuramoyl-(N-acetylglucosamine)-L-alanyl-D-glutamyl-meso-2,6-diaminopimeloyl-D-alanyl-D-alanine. Undecaprenyl-diphospho-N-acetylmuramoyl-L-alanyl-D-glutamyl-meso-2,6-diaminopimeloyl-D-alanyl-D-alanine + UDP-N-acetyl-alpha-D-glucosamine <=> Undecaprenyl-diphospho-N-acetylmuramoyl-(N-acetylglucosamine)-L-alanyl-D-glutamyl-meso-2,6-diaminopimeloyl-D-alanyl-D-alanine + UDP (R05032, EC 2.4.1.227). Catalysed by UDP-N-acetylglucosamine--N-acetylmuramyl-(pentapeptide) pyrophosphoryl-undecaprenol N-acetylglucosamine transferase: CCO03_17545.
- UDP-N-acetyl-3-(1-carboxyvinyl)-D-glucosamine => UDP-N-acetylmuramate. UDP-N-acetylmuramate + NADP+ <=> UDP-N-acetyl-3-(1-carboxyvinyl)-D-glucosamine + NADPH + H+ (R03192, EC 1.3.1.98). Catalysed by UDP-N-acetylmuramate dehydrogenase: CCO03_17430.
- D-Alanine <=> D-Alanyl-D-alanine. ATP + 2 D-Alanine <=> ADP + Orthophosphate + D-Alanyl-D-alanine (R01150, EC 6.3.2.4). Catalysed by D-alanine-D-alanine ligase: CCO03_17535.
- trans,trans-Farnesyl diphosphate => di-trans,poly-cis-Undecaprenyl diphosphate. trans,trans-Farnesyl diphosphate + 8 Isopentenyl diphosphate <=> di-trans,poly-cis-Undecaprenyl diphosphate + 8 Diphosphate (R06447, EC 2.5.1.31). Catalysed by undecaprenyl diphosphate synthase: CCO03_14825.
- di-trans,poly-cis-Undecaprenyl diphosphate => di-trans,poly-cis-Undecaprenyl phosphate. di-trans,poly-cis-Undecaprenyl diphosphate + H2O <=> di-trans,poly-cis-Undecaprenyl phosphate + Orthophosphate (R05627, EC 3.6.1.27). Catalysed by undecaprenyl-diphosphatase: CCO03_11310.

[Other genes on the map]
- CCO03_00010: D-alanyl-D-alanine carboxypeptidase/D-alanyl-D-alanine-endopeptidase [K07259; EC 3.4.16.4, 3.4.21.-]
- CCO03_00075: peptidase [K07258; EC 3.4.16.4]
- CCO03_00565: hypothetical protein [K03814; EC 2.4.99.28]
- CCO03_01545: penicillin-binding protein 2 [K05515; EC 3.4.16.4]
- CCO03_03055: monofunctional biosynthetic peptidoglycan transglycosylase [K03814; EC 2.4.99.28]
- CCO03_03115: rod shape-determining protein RodA [K05837; EC 2.4.99.28]
- CCO03_10670: penicillin-binding protein [K05366; EC 2.4.99.28, 3.4.16.4]
- CCO03_12850: hypothetical protein [K05367; EC 2.4.99.28]
- CCO03_16195: penicillin-binding protein [K05366; EC 2.4.99.28, 3.4.16.4]
- CCO03_17550: putative lipid II flippase FtsW [K03588; EC 2.4.99.28]
- CCO03_17575: cell division protein [K03587; EC 3.4.16.4]

[Compounds on the reference map, across all species]
UDP-N-acetyl-alpha-D-glucosamine; D-Alanine; trans,trans-Farnesyl diphosphate; UDP-N-acetylmuramoyl-L-alanyl-D-glutamate; D-Alanyl-D-alanine; UDP-N-acetylmuramate; UDP-N-acetylmuramoyl-L-alanine; di-trans,poly-cis-Undecaprenyl diphosphate; UDP-N-acetyl-3-(1-carboxyvinyl)-D-glucosamine; UDPMurNAc(oyl-L-Ala-D-gamma-Glu-L-Lys-D-Ala-D-Ala); MurAc(oyl-L-Ala-D-gamma-Glu-L-Lys-D-Ala-D-Ala)-diphospho-undecaprenol; UDP-N-acetylmuramoyl-L-alanyl-gamma-D-glutamyl-meso-2,6-diaminopimelate; UDP-N-acetylmuramoyl-L-alanyl-D-glutamyl-6-carboxy-L-lysyl-D-alanyl-D-alanine; UDP-N-acetylmuramoyl-L-alanyl-gamma-D-glutamyl-L-lysine; Undecaprenyl-diphospho-N-acetylmuramoyl-(N-acetylglucosamine)-L-alanyl-gamma-D-glutamyl-L-lysyl-D-alanyl-D-alanine; Undecaprenyl-diphospho-N-acetylmuramoyl-(N-acetylglucosamine)-L-alanyl-D-isoglutaminyl-L-lysyl-D-alanyl-D-alanine; Undecaprenyl-diphospho-N-acetylmuramoyl-(N-acetylglucosamine)-L-alanyl-D-isoglutaminyl-L-lysyl-(glycyl)5-D-alanyl-D-alanine; Crosslinked peptidoglycan; Undecaprenyl-diphospho-N-acetylmuramoyl-L-alanyl-D-glutamyl-meso-2,6-diaminopimeloyl-D-alanyl-D-alanine; Undecaprenyl-diphospho-N-acetylmuramoyl-(N-acetylglucosamine)-L-alanyl-D-glutamyl-meso-2,6-diaminopimeloyl-D-alanyl-D-alanine; Undecaprenyl-diphospho-N-acetylmuramoyl-(N-acetylglucosamine)-L-alanyl-D-isoglutaminyl-L-lysyl-(glycyl)-D-alanyl-D-alanine; Undecaprenyl-diphospho-N-acetylmuramoyl-(N-acetylglucosamine)-L-alanyl-D-isoglutaminyl-L-lysyl-(glycyl)3-D-alanyl-D-alanine; Undecaprenyl-diphospho-N-acetylmuramoyl-(N-acetylglucosamine)-L-alanyl-gamma-D-glutamyl-L-lysyl-(L-alanyl-L-alanyl)-D-alanyl-D-alanine; Undecaprenyl-diphospho-N-acetylmuramoyl-(N-acetylglucosamine)-L-alanyl-gamma-D-glutamyl-L-lysyl-(L-alanyl)-D-alanyl-D-alanine; di-trans,poly-cis-Undecaprenyl phosphate; di-trans,poly-cis-Undecaprenol; UDP-N-acetyl-alpha-D-muramoyl-L-alanyl-L-glutamate

This pathway is Peptidoglycan biosynthesis - Comamonas serinivorans.
KEGG pathway cser00550
Class: Metabolism > Glycan biosynthesis and metabolism

Peptidoglycan is a macromolecule made of long aminosugar strands cross-linked by short peptides. It forms the cell wall in bacteria surrounding the cytoplasmic membrane. The glycan strands are typically comprised of repeating N-acetylglucosamine (GlcNAc) and N-acetylmuramic acid (MurNAc) disaccharides. Each MurNAc is linked to a peptide of three to five amino acid residues. Disaccharide subunits are first assembled on the cytoplasmic side of the bacterial membrane on a polyisoprenoid anchor (lipid I and II). Polymerization of disaccharide subunits by transglycosylases and cross-linking of glycan strands by transpeptidases occur on the other side of the membrane. Bacterial cell wall biosynthesis inhibitors form a major class of antibiotics.

[Related pathways]
- D-Amino acid metabolism; Amino sugar and nucleotide sugar metabolism; Terpenoid backbone biosynthesis
